Purine nucleoside salvage in Corallococcus llansteffanensis

Class: Purine metabolism. Proteins placed by automatic annotation (unreviewed entries).

Member: purine-nucleoside phosphorylase (EC 2.4.2.1). Genes: D7V93_34800 (A0A3A8NQG1)
  a purine D-ribonucleoside + phosphate = a purine nucleobase + alpha-D-ribose 1-phosphate [RHEA:19805]
